A KEGG organism pathway
Organism: Staphylococcus arlettae (Prokaryotes > Bacteria > Bacilli > Staphylococcus)
Projected from a reference pathway through KEGG orthologs, so not all of it need apply to this organism.

[Reactions]
  L-Tyrosine => L-Tyrosyl-tRNA(Tyr). ATP + L-Tyrosine + tRNA(Tyr) <=> AMP + Diphosphate + L-Tyrosyl-tRNA(Tyr) (R02918, EC 6.1.1.1). Catalysed by tyrosyl-tRNA synthetase: tyrS (SAP2_11110).
  L-Alanine => L-Alanyl-tRNA. ATP + L-Alanine + tRNA(Ala) <=> AMP + Diphosphate + L-Alanyl-tRNA (R03038, EC 6.1.1.7). Catalysed by alanyl-tRNA synthetase: alaS (SAP2_12360).
  L-Arginine => L-Arginyl-tRNA(Arg). ATP + L-Arginine + tRNA(Arg) <=> AMP + Diphosphate + L-Arginyl-tRNA(Arg) (R03646, EC 6.1.1.19). Catalysed by arginyl-tRNA synthetase: argS (SAP2_21600).
  L-Asparagine => L-Asparaginyl-tRNA(Asn). ATP + L-Asparagine + tRNA(Asn) <=> AMP + Diphosphate + L-Asparaginyl-tRNA(Asn) (R03648, EC 6.1.1.22). Catalysed by asparaginyl-tRNA synthetase: asnS (SAP2_13860).
  L-Asparaginyl-tRNA(Asn) => L-Aspartyl-tRNA(Asn). L-Asparaginyl-tRNA(Asn) + L-Glutamate + Orthophosphate + ADP <=> L-Aspartyl-tRNA(Asn) + L-Glutamine + ATP + H2O (R04212, EC 6.3.5.6). Catalysed by aspartyl-tRNA(Asn)/glutamyl-tRNA(Gln) amidotransferase subunit A: gatA (SAP2_09540); aspartyl-tRNA(Asn)/glutamyl-tRNA(Gln) amidotransferase subunit B: gatB (SAP2_09550); aspartyl-tRNA(Asn)/glutamyl-tRNA(Gln) amidotransferase subunit C: gatC (SAP2_09530).
  L-Cysteine => L-Cysteinyl-tRNA(Cys). ATP + L-Cysteine + tRNA(Cys) <=> AMP + Diphosphate + L-Cysteinyl-tRNA(Cys) (R03650, EC 6.1.1.16). Catalysed by cysteinyl-tRNA synthetase: cysS (SAP2_23020).
  L-Glutamate => L-Glutamyl-tRNA(Gln). ATP + L-Glutamate + tRNA(Gln) <=> AMP + Diphosphate + L-Glutamyl-tRNA(Gln) (R03651, EC 6.1.1.24). Catalysed by nondiscriminating glutamyl-tRNA synthetase: gltX (SAP2_23040).
  Glutaminyl-tRNA => L-Glutamyl-tRNA(Gln). Glutaminyl-tRNA + L-Glutamate + Orthophosphate + ADP <=> L-Glutamyl-tRNA(Gln) + L-Glutamine + ATP + H2O (R03905, EC 6.3.5.7). Catalysed by aspartyl-tRNA(Asn)/glutamyl-tRNA(Gln) amidotransferase subunit A: gatA; aspartyl-tRNA(Asn)/glutamyl-tRNA(Gln) amidotransferase subunit B: gatB; aspartyl-tRNA(Asn)/glutamyl-tRNA(Gln) amidotransferase subunit C: gatC.
  Glycine => Glycyl-tRNA(Gly). ATP + Glycine + tRNA(Gly) <=> AMP + Diphosphate + Glycyl-tRNA(Gly) (R03654, EC 6.1.1.14). Catalysed by glycyl-tRNA synthetase: glyQS (SAP2_12840).
  L-Histidine => L-Histidyl-tRNA(His). ATP + L-Histidine + tRNA(His) <=> AMP + Diphosphate + L-Histidyl-tRNA(His) (R03655, EC 6.1.1.21). Catalysed by histidyl-tRNA synthetase: hisS (SAP2_12230).
  L-Isoleucine => L-Isoleucyl-tRNA(Ile). ATP + L-Isoleucine + tRNA(Ile) <=> AMP + Diphosphate + L-Isoleucyl-tRNA(Ile) (R03656, EC 6.1.1.5). Catalysed by isoleucyl-tRNA synthetase: ileS (SAP2_16530).
  L-Leucine => L-Leucyl-tRNA. ATP + L-Leucine + tRNA(Leu) <=> AMP + Diphosphate + L-Leucyl-tRNA (R03657, EC 6.1.1.4). Catalysed by leucyl-tRNA synthetase: leuS (SAP2_10830).
  L-Lysine => L-Lysyl-tRNA. ATP + L-Lysine + tRNA(Lys) <=> AMP + Diphosphate + L-Lysyl-tRNA (R03658, EC 6.1.1.6). Catalysed by lysyl-tRNA synthetase, class II: lysS (SAP2_23160).
  L-Methionine => L-Methionyl-tRNA. ATP + L-Methionine + tRNA(Met) <=> AMP + Diphosphate + L-Methionyl-tRNA (R03659, EC 6.1.1.10). Catalysed by methionyl-tRNA synthetase: metG (SAP2_23430).
  L-Methionyl-tRNA + 10-Formyltetrahydrofolate <=> Tetrahydrofolate + N-Formylmethionyl-tRNA (R03940, EC 2.1.2.9). Catalysed by methionyl-tRNA formyltransferase: fmt (SAP2_16310).
  L-Phenylalanine => L-Phenylalanyl-tRNA(Phe). ATP + L-Phenylalanine + tRNA(Phe) <=> AMP + Diphosphate + L-Phenylalanyl-tRNA(Phe) (R03660, EC 6.1.1.20). Catalysed by phenylalanyl-tRNA synthetase alpha chain: pheS (SAP2_16900); phenylalanyl-tRNA synthetase beta chain: pheT (SAP2_16890).
  L-Proline => L-Prolyl-tRNA(Pro). ATP + L-Proline + tRNA(Pro) <=> AMP + Diphosphate + L-Prolyl-tRNA(Pro) (R03661, EC 6.1.1.15). Catalysed by prolyl-tRNA synthetase: proS (SAP2_15820).
  L-Serine => L-Seryl-tRNA(Ser). ATP + L-Serine + tRNA(Ser) <=> AMP + Diphosphate + L-Seryl-tRNA(Ser) (R03662, EC 6.1.1.11). Catalysed by seryl-tRNA synthetase: serS (SAP2_00110).
  L-Threonine => L-Threonyl-tRNA(Thr). ATP + L-Threonine + tRNA(Thr) <=> AMP + Diphosphate + L-Threonyl-tRNA(Thr) (R03663, EC 6.1.1.3). Catalysed by threonyl-tRNA synthetase: thrS (SAP2_11610).
  L-Tryptophan => L-Tryptophanyl-tRNA(Trp). ATP + L-Tryptophan + tRNA(Trp) <=> AMP + Diphosphate + L-Tryptophanyl-tRNA(Trp) (R03664, EC 6.1.1.2). Catalysed by tryptophanyl-tRNA synthetase: trpS (SAP2_18270).
  L-Valine => L-Valyl-tRNA(Val). ATP + L-Valine + tRNA(Val) <=> AMP + Diphosphate + L-Valyl-tRNA(Val) (R03665, EC 6.1.1.9). Catalysed by valyl-tRNA synthetase: valS (SAP2_11800).
  L-Aspartate => L-Aspartyl-tRNA(Asp). tRNA(Asp) + L-Aspartate + ATP <=> L-Aspartyl-tRNA(Asp) + Diphosphate + AMP (R05577, EC 6.1.1.12). Catalysed by aspartyl-tRNA synthetase: aspS (SAP2_12240).
  L-Glutamate => L-Glutamyl-tRNA(Glu). tRNA(Glu) + L-Glutamate + ATP <=> L-Glutamyl-tRNA(Glu) + Diphosphate + AMP (R05578, EC 6.1.1.24). Catalysed by nondiscriminating glutamyl-tRNA synthetase: gltX.
  L-Serine => L-Seryl-tRNA(Sec). ATP + L-Serine + tRNA(Sec) <=> AMP + Diphosphate + L-Seryl-tRNA(Sec) (R08218, EC 6.1.1.11). Catalysed by seryl-tRNA synthetase: serS.

[Other genes on the map]
  SAP2_t00490: tRNA-Asn [K14220]
  SAP2_t00020: tRNA-Asp [K14221]
  SAP2_t00340: tRNA-Cys [K14222]
  SAP2_t00320: tRNA-His [K14226]
  SAP2_t00510: tRNA-Ile [K14227]
  SAP2_t00300: tRNA-Tyr [K14236]

Name of this pathway: Aminoacyl-tRNA biosynthesis - Staphylococcus arlettae
KEGG pathway sarl00970
Class: Genetic Information Processing > Translation
